A KEGG organism pathway
Organism: Shewanella zhangzhouensis (Prokaryotes > Bacteria > other Gammaproteobacteria > Shewanella)
The steps and any description are KEGG's general ones. This genome's genes are matched to them by orthology.

## Reaction sequence 1
(1) Phosphatidate => CDP-diacylglycerol. CTP + Phosphatidate <=> Diphosphate + CDP-diacylglycerol (R01799, EC 2.7.7.41). Catalysed by phosphatidate cytidylyltransferase: K0H63_06230.
(2) CDP-diacylglycerol => Phosphatidylserine. CDP-diacylglycerol + L-Serine <=> CMP + Phosphatidylserine (R01800, EC 2.7.8.8). Catalysed by CDP-diacylglycerol---serine O-phosphatidyltransferase: pssA (K0H63_09380); CDP-diacylglycerol---serine O-phosphatidyltransferase: pssA (K0H63_14445).
(3) Phosphatidylserine => Phosphatidylethanolamine. Phosphatidylserine <=> Phosphatidylethanolamine + CO2 (R02055, EC 4.1.1.65). Catalysed by phosphatidylserine decarboxylase: asd (K0H63_16650).

## Further reactions
* 1,2-Diacyl-sn-glycerol => Phosphatidate. ATP + 1,2-Diacyl-sn-glycerol <=> ADP + Phosphatidate (R02240, EC 2.7.1.107). Catalysed by diacylglycerol kinase (ATP): K0H63_11210.
* Phosphatidylcholine => 1-Acyl-sn-glycero-3-phosphocholine. Phosphatidylcholine + H2O <=> 1-Acyl-sn-glycero-3-phosphocholine + Fatty acid (R01315, EC 3.1.1.4). Catalysed by phospholipase A1/A2: K0H63_15910.
* Phosphatidylcholine => 2-Acyl-sn-glycero-3-phosphocholine. Phosphatidylcholine + H2O <=> 2-Acyl-sn-glycero-3-phosphocholine + Fatty acid (R01316, EC 3.1.1.32). Catalysed by phospholipase A1/A2: K0H63_15910.
* sn-Glycero-3-phosphocholine => sn-Glycerol 3-phosphate + Choline. sn-Glycero-3-phosphocholine + H2O <=> Choline + sn-Glycerol 3-phosphate (R01030, EC 3.1.4.46). Catalysed by glycerophosphoryl diester phosphodiesterase: K0H63_16020, K0H63_16665.
* sn-Glycerol 3-phosphate <=> Glycerone phosphate. sn-Glycerol 3-phosphate + NAD+ <=> Glycerone phosphate + NADH + H+ (R00842, EC 1.1.1.94). Catalysed by glycerol-3-phosphate dehydrogenase (NAD(P)+): gpsA (K0H63_00275).
* 1-Acyl-sn-glycerol 3-phosphate => Phosphatidate. Phosphatidate + CoA <=> 1-Acyl-sn-glycerol 3-phosphate + Acyl-CoA (R02241, EC 2.3.1.51). Catalysed by 1-acyl-sn-glycerol-3-phosphate acyltransferase: K0H63_17170.
* sn-Glycerol 3-phosphate <=> Glycerone phosphate. sn-Glycerol 3-phosphate + NADP+ <=> Glycerone phosphate + NADPH + H+ (R00844, EC 1.1.1.94). Catalysed by glycerol-3-phosphate dehydrogenase (NAD(P)+): gpsA.
* sn-Glycerol 3-phosphate <=> Glycerone phosphate. sn-Glycerol 3-phosphate + FAD <=> Glycerone phosphate + FADH2 (R00848, EC 1.1.5.3). Catalysed by glycerol-3-phosphate dehydrogenase: K0H63_03530.
* sn-Glycerol 3-phosphate => 1-Acyl-sn-glycerol 3-phosphate. sn-Glycerol 3-phosphate + Acyl-CoA <=> 1-Acyl-sn-glycerol 3-phosphate + CoA (R00851, EC 2.3.1.15). Catalysed by glycerol-3-phosphate O-acyltransferase: plsB (K0H63_19005).
* sn-Glycerol 3-phosphate => 1-Acyl-sn-glycerol 3-phosphate. Acyl phosphate + sn-Glycerol 3-phosphate <=> 1-Acyl-sn-glycerol 3-phosphate + Orthophosphate (R12241, EC 2.3.1.275). Catalysed by acyl phosphate:glycerol-3-phosphate acyltransferase: plsY (K0H63_04540).
* Phosphatidylserine => 2-Acyl-sn-glycero-3-phosphoserine. Phosphatidylserine + H2O <=> 2-Acyl-sn-glycero-3-phosphoserine + Fatty acid (R04034, EC 3.1.1.32). Catalysed by phospholipase A1/A2: K0H63_15910.
* Phosphatidylethanolamine => 1-Acyl-sn-glycero-3-phosphoethanolamine. Phosphatidylethanolamine + H2O <=> 1-Acyl-sn-glycero-3-phosphoethanolamine + Fatty acid (R02053, EC 3.1.1.4). Catalysed by phospholipase A1/A2: K0H63_15910.
* sn-Glycero-3-phosphoethanolamine => Ethanolamine + sn-Glycerol 3-phosphate. sn-Glycero-3-phosphoethanolamine + H2O <=> Ethanolamine + sn-Glycerol 3-phosphate (R01470, EC 3.1.4.46). Catalysed by glycerophosphoryl diester phosphodiesterase: K0H63_16020, K0H63_16665.
* Phosphatidylethanolamine => 2-Acyl-sn-glycero-3-phosphoethanolamine. Phosphatidylethanolamine + H2O <=> 2-Acyl-sn-glycero-3-phosphoethanolamine + Fatty acid (R02054, EC 3.1.1.32). Catalysed by phospholipase A1/A2: K0H63_15910.
* CDP-diacylglycerol => Phosphatidylglycerophosphate. CDP-diacylglycerol + sn-Glycerol 3-phosphate <=> CMP + Phosphatidylglycerophosphate (R01801, EC 2.7.8.5). Catalysed by CDP-diacylglycerol---glycerol-3-phosphate 3-phosphatidyltransferase: pgsA (K0H63_08630).
* Phosphatidylglycerophosphate => Phosphatidylglycerol. Phosphatidylglycerophosphate + H2O <=> Phosphatidylglycerol + Orthophosphate (R02029, EC 3.1.3.27). Catalysed by phosphatidylglycerophosphatase A: K0H63_05530; phosphatidylglycerophosphatase B: K0H63_17925.
* Phosphatidylglycerol => Cardiolipin. Phosphatidylglycerol + Phosphatidylethanolamine <=> Cardiolipin + Ethanolamine (R11062, EC 2.7.8.-). Catalysed by cardiolipin synthase C: K0H63_12280.

## Other genes on the map
* K0H63_00380: alpha/beta fold hydrolase [K01048; EC 3.1.1.5]

The pathway described above: Glycerophospholipid metabolism - Shewanella zhangzhouensis
KEGG pathway szh00564
Class: Metabolism > Lipid metabolism

## Modules complete in this genome
* Phosphatidylethanolamine (PE) biosynthesis, PA => PS => PE (M00093)
